Amine and polyamine biosynthesis

Organism: Phyllostachys edulis
Source: Plant Reactome R-PED-5096066; GO: amine biosynthetic process (GO:0009309)

Inferred computationally, by protein orthology, from the curated rice pathway; names of forms and residue numbers follow that pathway's proteins.

Parent pathway: Metabolism and regulation
Sub-pathways:
- Putrescine biosynthesis I
- Putrescine biosynthesis II
- Putrescine biosynthesis III
- Spermine biosynthesis
- Spermidine biosynthesis
- Allantoin degradation

Genes (sub-pathways included) (28): PH01000025G1180, PH01000035G1530, PH01000041G0980, PH01000044G2060, PH01000118G1660, PH01000269G0650, PH01000322G0030, PH01000352G0170, PH01000379G0790, PH01000439G0060, PH01000459G0730, PH01000459G0790, PH01000465G0110, PH01000553G0220, PH01000703G0260, PH01000711G0680, PH01000755G0580, PH01001263G0480, PH01001468G0240, PH01001845G0340, PH01001874G0200, PH01003530G0160, PH01003625G0030, PH01003625G0080, PH01003797G0180, PH01005359G0100, PH01005544G0060, PH01005759G0010